Carbohydrate-active enzymes of one genome, by CAZy family (locus or protein name [GenBank protein]).
Glycoside Hydrolases (GH) in 39 proteins; GlycosylTransferases (GT) in 53 proteins; Carbohydrate Esterases (CE) in 9 proteins; Carbohydrate-Binding Modules (CBM) in 8 proteins

GH1 (2): KSE96_16030 [QXC45918.1]; KSE96_13465 [QXC45489.1]
GH2 (1): KSE96_20690 [QXC41494.1]
GH3 (2): KSE96_18120 [QXC41052.1]; KSE96_05430 [QXC44021.1]
GH5 (2): KSE96_27470 [QXC42749.1]; KSE96_12580 [QXC45324.1]
GH13 (3): KSE96_16290 (TreY) [QXC40714.1]; KSE96_18555 [QXC41123.1]; KSE96_18220 [QXC41068.1]
GH15 (2): KSE96_17865 [QXC41002.1]; KSE96_03805 (OtsB) [QXC43729.1]
GH25 (1): KSE96_28760 [QXC42983.1]
GH43 (1): KSE96_01480 [QXC43321.1]
GH57 (1): KSE96_11405 [QXC45834.1]
GH63 (1): KSE96_28765 [QXC42984.1]
GH65 (2): KSE96_30215 (OtsB) [QXC46528.1]; KSE96_30305 [QXC46541.1]
GH71 (2): KSE96_03880 [QXC45730.1]; KSE96_20610 [QXC41479.1]
GH76 (1): KSE96_06990 [QXC44309.1]
GH183 (3): KSE96_18315 [QXC45949.1]; KSE96_26340 [QXC42540.1]; KSE96_26300 [QXC42534.1]
GH184 (1): KSE96_33205 [QXC46915.1]
GHnc (9): KSE96_22385 [QXC41807.1]; KSE96_06455 [QXC44211.1]; KSE96_04385 [QXC43835.1]; KSE96_19905 [QXC41356.1]; KSE96_20575 [QXC41473.1]; KSE96_10975 [QXC45042.1]; KSE96_20145 [QXC41399.1]; KSE96_19900 [QXC45978.1]; KSE96_20455 [QXC41453.1]
GHnc+CBM50 (1): KSE96_13740 [QXC45876.1]
GT1 (2): KSE96_05130 [QXC43971.1]; KSE96_12940 [QXC45390.1]
GT2 (15): KSE96_04890 [QXC43928.1]; KSE96_01410 [QXC43309.1]; KSE96_17600 [QXC40951.1]; KSE96_06470 [QXC44214.1]; KSE96_09065 [QXC44691.1]; KSE96_11815 [QXC45190.1]; KSE96_01350 [QXC43299.1]; KSE96_10555 [QXC44968.1]; KSE96_06495 [QXC44218.1]; KSE96_08970 (MftF) [QXC44673.1]; KSE96_01175 [QXC45688.1]; KSE96_01395 [QXC43306.1]; KSE96_01380 [QXC45691.1]; KSE96_09165 [QXC44710.1]; KSE96_06545 [QXC44227.1]
GT4 (12): KSE96_06535 [QXC44225.1]; KSE96_19945 (GlgA) [QXC41362.1]; KSE96_20665 [QXC41490.1]; KSE96_08015 (MshA) [QXC45791.1]; KSE96_08455 [QXC44580.1]; KSE96_06550 [QXC44228.1]; KSE96_20645 [QXC41486.1]; KSE96_13530 [QXC45495.1]; KSE96_16680 [QXC40785.1]; KSE96_11400 [QXC45118.1]; KSE96_05380 [QXC44013.1]; KSE96_07840 [QXC44464.1]
GT20 (2): KSE96_04715 [QXC45740.1]; KSE96_06365 [QXC44194.1]
GT26 (2): KSE96_06555 [QXC44229.1]; KSE96_06490 [QXC44217.1]
GT28 (1): KSE96_16520 (MurG) [QXC40756.1]
GT35 (1): KSE96_18550 (GlgP) [QXC41122.1]
GT39 (1): KSE96_21040 [QXC45998.1]
GT51 (3): KSE96_02510 [QXC45704.1]; KSE96_28570 [QXC42948.1]; KSE96_28270 [QXC42892.1]
GT53 (3): KSE96_01245 [QXC43278.1]; KSE96_01250 [QXC43279.1]; KSE96_16025 [QXC45917.1]
GT81 (1): KSE96_19970 [QXC41367.1]
GT85 (1): KSE96_01285 [QXC43286.1]
GT87 (3): KSE96_08815 [QXC44642.1]; KSE96_02055 [QXC43421.1]; KSE96_14020 [QXC45583.1]
GT89 (1): KSE96_01190 [QXC45689.1]
GT119 (3): KSE96_16525 (FtsW) [QXC40757.1]; KSE96_23070 (FtsW) [QXC46021.1]; KSE96_00160 [QXC43078.1]
GTnc (2): KSE96_06270 [QXC44175.1]; KSE96_06500 [QXC44219.1]
CE1 (4): KSE96_01195 [QXC43268.1]; KSE96_26035 [QXC46058.1]; KSE96_16915 [QXC40826.1]; KSE96_01200 [QXC43269.1]
CE4 (1): KSE96_23020 (PuuE) [QXC41928.1]
CE9 (2): KSE96_18910 [QXC41185.1]; KSE96_04630 [QXC43881.1]
CE14 (2): KSE96_20090 (MshB) [QXC41388.1]; KSE96_20440 (McA) [QXC45990.1]
CBM48+GH13 (4): KSE96_16285 (GlgX) [QXC40713.1]; KSE96_11355 (GlgX) [QXC45109.1]; KSE96_18560 (GlgB) [QXC41124.1]; KSE96_16380 (TreZ) [QXC40730.1]
CBM50 (2): KSE96_19125 [QXC41223.1]; KSE96_06095 [QXC45764.1]
CBM50+CBM50 (1): KSE96_32690 [QXC46686.1]

Together, these records describe Rhodococcus qingshengii TG-1.